Organism: Aquilegia oxysepala
Source: MapMan bin assignment (PLAZA 5.0)

Genes assigned to this bin (1):
- Aqoxy7G02033

MapMan bin: Cellular respiration > oxidative phosphorylation > cytochrome c reductase complex > component QCR7
Identifier: 2.4.3.6
Parent bin: Cellular respiration > oxidative phosphorylation > cytochrome c reductase complex
